# Phosphotransferase system (PTS) - Neopusillimonas aromaticivorans
KEGG pathway narm02060
Organism: Neopusillimonas aromaticivorans (Prokaryotes > Bacteria > Betaproteobacteria > Neopusillimonas)
Derived from the reference map by orthology, which does not show that the pathway is active here.
Only part of this genome's gene assignments is listed here.
Class: Environmental Information Processing > Membrane transport

## Interactions and regulation (reference wiring, genes placed by orthology)
Key: -> activation, -| inhibition, => induced expression, =| repressed expression, --- binding, -+- dissociation, ..> indirect effect, -/- lost interaction, ... state change.
Nitrogen is linked to N7E01_10855 [ptsN] (relation type not given)

## Genes
N7E01_10855: PTS sugar transporter subunit IIA [K02806; EC 2.7.1.-]
